EMBL GEMs Anaerorhabdus furcosa ATCC 25662: Threonine and Lysine Metabolism
Organism: Anaerorhabdus furcosa ATCC 25662
11 reactions and 8 genes.
The model file names no subsystems; reactions are grouped by the subsystem or pathway that their identifiers have in BiGG, VMH, KEGG or MetaCyc, so a group may be only a fragment of its pathway.

1. Aspartate kinase (ASPK), EC 2.7.2.4
   L-Aspartate + ATP <-> 4-Phospho-L-aspartate + ADP  (cytosol)
   Genes: WP_078711243.1

2. Aspartate-semialdehyde dehydrogenase (ASAD), EC 1.2.1.11
   L-Aspartate 4-semialdehyde + NADP+ + Phosphate <-> 4-Phospho-L-aspartate + H+ + NADPH  (cytosol)
   Genes: WP_078711244.1

3. L-allo-threonine dehydrogenase (ATHRDHr), EC 1.1.1.381
   L-Allo-threonine + NADP+ <-> L-2-Amino-3-oxobutanoate + H+ + NADPH  (cytosol)
   Genes: WP_078710557.1

4. Homoserine dehydrogenase (NADPH) (HSDy), EC 1.1.1.3
   L-Homoserine + NADP+ <-> L-Aspartate 4-semialdehyde + H+ + NADPH  (cytosol)
   Genes: WP_078711242.1

5. Dihydrodipicolinate synthase (DHDPS)
   L-Aspartate 4-semialdehyde + Pyruvate -> 2,3-Dihydrodipicolinate + H+ + 2 H2O  (cytosol)
   Genes: WP_078711713.1

6. Homoserine kinase (HSK), EC 2.7.1.39
   ATP + L-Homoserine -> ADP + H+ + O-Phospho-L-homoserine  (cytosol)
   Genes: WP_078711240.1

7. Threonine synthase (THRS), EC 4.2.3.1
   H2O + O-Phospho-L-homoserine -> Phosphate + L-Threonine  (cytosol)
   Genes: WP_078711241.1

8. Succinyl-diaminopimelate desuccinylase (SDPDS), EC 3.5.1.18
   H2O + N-Succinyl-LL-2,6-diaminoheptanedioate -> LL-2,6-Diaminoheptanedioate + Succinate  (cytosol)
   Genes: WP_078711315.1

9. Diaminopimelate epimerase (DAPE), EC 5.1.1.7
   LL-2,6-Diaminoheptanedioate <-> Meso-2,6-Diaminoheptanedioate  (cytosol)

10. Succinyldiaminopimelate transaminase (SDPTA), EC 2.6.1.17
   2-Oxoglutarate + N-Succinyl-LL-2,6-diaminoheptanedioate <-> L-Glutamate + N-Succinyl-2-L-amino-6-oxoheptanedioate  (cytosol)

11. Tetrahydrodipicolinate succinylase (THDPS), EC 2.3.1.117
   H2O + Succinyl-CoA + 2,3,4,5-Tetrahydrodipicolinate -> CoA + N-Succinyl-2-L-amino-6-oxoheptanedioate  (cytosol)

Genes: WP_078711244.1, WP_078711243.1, WP_078710557.1, WP_078711713.1, WP_078711242.1, WP_078711240.1, WP_078711315.1, WP_078711241.1